Glycogen biosynthesis in Nonomuraea soli

Class: Glycan biosynthesis. Proteins placed by automatic annotation (unreviewed entries).

Member: glucose-1-phosphate adenylyltransferase (EC 2.7.7.27). Genes: glgC (HNR30_006369, A0A7W0HTI8)
  alpha-D-glucose 1-phosphate + ATP + H(+) = ADP-alpha-D-glucose + diphosphate [RHEA:12120]
Member: maltokinase (EC 2.7.1.175). Genes: HNR30_005509 (A0A7W0CMX7)
  D-maltose + ATP = alpha-maltose 1-phosphate + ADP + H(+) [RHEA:31915]
Other members. Genes: glgB (HNR30_005518, A0A7W0HSQ1)
